Pathway: Nucleotide excision repair - Chitinophaga pendula
KEGG pathway chf03420
Organism: Chitinophaga pendula (Prokaryotes > Bacteria > Bacteroidota > Chitinophaga)
The steps and any description are KEGG's general ones. This genome's genes are matched to them by orthology.
Only part of this genome's gene assignments is listed here.
Class: Genetic Information Processing > Replication and repair

Nucleotide excision repair (NER) is a mechanism to recognize and repair bulky DNA damage caused by compounds, environmental carcinogens, and exposure to UV-light. In humans hereditary defects in the NER pathway are linked to at least three diseases: xeroderma pigmentosum (XP), Cockayne syndrome (CS), and trichothiodystrophy (TTD). The repair of damaged DNA involves at least 30 polypeptides within two different sub-pathways of NER known as transcription-coupled repair (TCR-NER) and global genome repair (GGR-NER). TCR refers to the expedited repair of lesions located in the actively transcribed strand of genes by RNA polymerase II (RNAP II). In GGR-NER the first step of damage recognition involves XPC-hHR23B complex together with XPE complex (in prokaryotes, uvrAB complex). The following steps of GGR-NER and TCR-NER are similar.

Genes:
* ligA (KTO58_22175): NAD-dependent DNA ligase LigA [K01972; EC 6.5.1.2]
* polA (KTO58_24100): DNA polymerase I [K02335; EC 2.7.7.7]
* KTO58_22425: UvrD-helicase domain-containing protein [K03657; EC 5.6.2.4]
* KTO58_23045: ATP-dependent helicase [K03657; EC 5.6.2.4]
* uvrA (KTO58_21395): excinuclease ABC subunit A [K03701]
* uvrA (KTO58_26800): excinuclease ABC subunit A [K03701]
* uvrB (KTO58_25035): excinuclease ABC subunit B [K03702]
* uvrC (KTO58_25450): excinuclease ABC subunit C [K03703]
* mfd (KTO58_25785): transcription-repair coupling factor [K03723; EC 5.6.2.4]
